Organism: Pistacia vera

Inferred computationally, by protein orthology, from the curated rice pathway; names of forms and residue numbers follow that pathway's proteins.

Steps in order:

Reaction 1: Binding of RFC
Inputs: RNA primer:origin duplex:DNA primer + RFC heteropentamer
Outputs: RFC heteropentamer:RNA primer:DNA primer:origin duplex
Takes place in: nucleoplasm
Where:
  RNA primer:origin duplex:DNA primer = complex of DNA primer, RNA primer:origin duplex:DNA polymerase alpha:primase complex
  RNA primer:origin duplex:DNA polymerase alpha:primase complex = complex of RNA primer, origin of replication, DNA polymerase alpha:primase
  DNA polymerase alpha:primase = complex of LOC116121979, LOC116128224, LOC116131293, Ghost homologue of POLA4
  RFC heteropentamer = complex of Homologues of RFC1, LOC116131617, LOC116131615, EVM0009990, LOC116105859
  Homologues of RFC1 = any of LOC116122445, LOC116112166, LOC116122518
  RFC heteropentamer:RNA primer:DNA primer:origin duplex = complex of RFC heteropentamer, RNA primer:origin duplex:DNA primer
Follows, from another pathway: Synthesis of 20 nucelotide primer at origin
Followed by: step 2

Reaction 2: Formation of sliding clamp
Inputs: RFC heteropentamer:RNA primer:DNA primer:origin duplex + PCNA homotrimer + ATP
Outputs: ADP + RFC heteropentamer:RNA primer:DNA primer:origin duplex:PCNA homotrimer
Takes place in: nucleoplasm
Where:
  PCNA homotrimer = complex of 3 Homologues of PCNA
  Homologues of PCNA = any of LOC116124571, LOC116124593
  RFC heteropentamer:RNA primer:DNA primer:origin duplex:PCNA homotrimer = complex of RFC heteropentamer, RNA primer:origin duplex:DNA primer, PCNA homotrimer
Followed by: step 3

Reaction 3: Dissociation of RFC after sliding clamp formation
Inputs: RFC heteropentamer:RNA primer:DNA primer:origin duplex:PCNA homotrimer
Outputs: RFC heteropentamer + RNA primer:DNA primer:origin duplex:PCNA homotrimer
Takes place in: nucleoplasm
Where:
  RNA primer:DNA primer:origin duplex:PCNA homotrimer = complex of RNA primer:origin duplex:DNA primer, PCNA homotrimer
Followed by: step 4

Reaction 4: Formation of Processive complex
Inputs: RNA primer:DNA primer:origin duplex:PCNA homotrimer + DNA polymerase delta tetramer
Outputs: Processive complex
Takes place in: nucleoplasm
Where:
  DNA polymerase delta tetramer = complex of LOC116137555, LOC116121625, LOC116126681, Ghost homologue of POLD4
  Processive complex = complex of DNA polymerase delta tetramer, RNA primer:DNA primer:origin duplex:PCNA homotrimer
Leads on, in another pathway, to: Formation of Okazaki fragments

Members (15): EVM0009990, LOC116105859, LOC116112166, LOC116121625, LOC116121979, LOC116122445, LOC116122518, LOC116124571, LOC116124593, LOC116126681, LOC116128224, LOC116131293, LOC116131615, LOC116131617, LOC116137555

Name of the pathway: Leading strand synthesis
Plant Reactome R-PVE-9675815

Parent pathway: DNA strand Elongation